Molybdopterin biosynthesis in Micromonospora marina

Class: Cofactor biosynthesis. Proteins placed by automatic annotation (unreviewed entries).

Member: molybdopterin molybdotransferase (EC 2.10.1.1). Genes: GA0070215_102293 (A0A1C4UZV0), GA0070215_12359 (A0A1C5A267)
  adenylyl-molybdopterin + molybdate = Mo-molybdopterin + AMP + H(+) [RHEA:35047]
Member: GTP 3',8-cyclase (EC 4.1.99.22). Genes: moaA (GA0070215_102305, A0A1C4V0P8)
  GTP + AH2 + S-adenosyl-L-methionine = (8S)-3',8-cyclo-7,8-dihydroguanosine 5'-triphosphate + 5'-deoxyadenosine + L-methionine + A + H(+) [RHEA:49576]
Member: cyclic pyranopterin monophosphate synthase (EC 4.6.1.17). Genes: moaC (GA0070215_102291, A0A1C4UZS9)
  (8S)-3',8-cyclo-7,8-dihydroguanosine 5'-triphosphate = cyclic pyranopterin phosphate + diphosphate [RHEA:49580]
